Pantothenate and CoA biosynthesis - Chitinophaga agri
KEGG pathway chih00770
Organism: Chitinophaga agri (Prokaryotes > Bacteria > Bacteroidota > Chitinophaga)
Derived from the reference map by orthology, which does not show that the pathway is active here.
Class: Metabolism > Metabolism of cofactors and vitamins

[Coenzyme A biosynthesis, pantothenate => CoA (module M00120, complete in this genome)]
Step 1: Pantothenate => D-4'-Phosphopantothenate. ATP + Pantothenate <=> ADP + D-4'-Phosphopantothenate (R03018, EC 2.7.1.33). Catalysed by type I pantothenate kinase: GWR21_26845.
Step 2: D-4'-Phosphopantothenate => (R)-4'-Phosphopantothenoyl-L-cysteine. CTP + D-4'-Phosphopantothenate + L-Cysteine <=> CMP + Diphosphate + (R)-4'-Phosphopantothenoyl-L-cysteine (R04231, EC 6.3.2.5). Catalysed by phosphopantothenoylcysteine decarboxylase / phosphopantothenate---cysteine ligase: coaBC (GWR21_14155).
Step 3: (R)-4'-Phosphopantothenoyl-L-cysteine => Pantetheine 4'-phosphate. (R)-4'-Phosphopantothenoyl-L-cysteine <=> Pantetheine 4'-phosphate + CO2 (R03269, EC 4.1.1.36). Catalysed by phosphopantothenoylcysteine decarboxylase / phosphopantothenate---cysteine ligase: coaBC.
Step 4: Pantetheine 4'-phosphate <=> Dephospho-CoA. ATP + Pantetheine 4'-phosphate <=> Diphosphate + Dephospho-CoA (R03035, EC 2.7.7.3). Catalysed by pantetheine-phosphate adenylyltransferase: coaD (GWR21_10895).
Step 5: Dephospho-CoA => CoA. ATP + Dephospho-CoA <=> ADP + CoA (R00130, EC 2.7.1.24). Catalysed by dephospho-CoA kinase: GWR21_10995.

[Pyrimidine degradation, uracil => beta-alanine, thymine => 3-aminoisobutanoate (module M00046, complete in this genome)]
Step 1: Uracil <=> 5,6-Dihydrouracil. 5,6-Dihydrouracil + NAD+ <=> Uracil + NADH + H+ (R00977, EC 1.3.1.1). Catalysed by dihydropyrimidine dehydrogenase (NAD+) subunit PreT: GWR21_06520; dihydropyrimidine dehydrogenase (NAD+) subunit PreA: preA (GWR21_06515).
Step 2: 5,6-Dihydrouracil => 3-Ureidopropionate. 5,6-Dihydrouracil + H2O <=> 3-Ureidopropionate (R02269, EC 3.5.2.2). Catalysed by dihydropyrimidinase: hydA (GWR21_06530).
Step 3: 3-Ureidopropionate => beta-Alanine. 3-Ureidopropionate + H2O <=> beta-Alanine + CO2 + Ammonia (R00905, EC 3.5.1.6). Catalysed by beta-ureidopropionase: GWR21_06525.
Step 4: New starting compound: Thymine => (R)-5,6-Dihydrothymine. (R)-5,6-Dihydrothymine + NAD+ <=> Thymine + NADH + H+ (R11026, EC 1.3.1.1). Catalysed by dihydropyrimidine dehydrogenase (NAD+) subunit PreT: GWR21_06520; dihydropyrimidine dehydrogenase (NAD+) subunit PreA: preA.
Step 5: (R)-5,6-Dihydrothymine => (R)-3-Ureidoisobutyrate. (R)-5,6-Dihydrothymine + H2O <=> (R)-3-Ureidoisobutyrate (R03055, EC 3.5.2.2). Catalysed by dihydropyrimidinase: hydA.
Step 6: (R)-3-Ureidoisobutyrate => (R)-3-Amino-2-methylpropanoate. (R)-3-Ureidoisobutyrate + H2O <=> (R)-3-Amino-2-methylpropanoate + CO2 + Ammonia (R04666, EC 3.5.1.6). Catalysed by beta-ureidopropionase: GWR21_06525.

[Pantothenate biosynthesis, valine/L-aspartate => pantothenate (module M00119, partly present)]
Step 1: L-Valine <=> 3-Methyl-2-oxobutanoic acid. L-Valine + 2-Oxoglutarate <=> 3-Methyl-2-oxobutanoic acid + L-Glutamate (R01214, EC 2.6.1.42). Catalysed by branched-chain amino acid aminotransferase: GWR21_14130, GWR21_23430, GWR21_25010.
Step 2: 3-Methyl-2-oxobutanoic acid => 2-Dehydropantoate. 5,10-Methylenetetrahydrofolate + 3-Methyl-2-oxobutanoic acid + H2O <=> Tetrahydrofolate + 2-Dehydropantoate (R01226, EC 2.1.2.11). Catalysed by 3-methyl-2-oxobutanoate hydroxymethyltransferase: panB (GWR21_05050).
Step 3: 2-Dehydropantoate <=> (R)-Pantoate. Reaction R02472. No gene is listed for this step.
Step 4: New starting compound: L-Aspartate => beta-Alanine. L-Aspartate <=> beta-Alanine + CO2 (R00489, EC 4.1.1.11). Catalysed by aspartate 1-decarboxylase: GWR21_05030.
Step 5: (R)-Pantoate + beta-Alanine => Pantothenate. ATP + (R)-Pantoate + beta-Alanine <=> AMP + Diphosphate + Pantothenate (R02473, EC 6.3.2.1). Catalysed by pantoate--beta-alanine ligase: GWR21_05025.

[Further reactions]
3-Aminopropanal => beta-Alanine. 3-Aminopropanal + NAD+ + H2O <=> beta-Alanine + NADH + H+ (R00904, EC 1.2.1.3). Catalysed by aldehyde dehydrogenase (NAD+): GWR21_01925, GWR21_17890.
CoA + Apo-[acyl-carrier protein] => Acyl-carrier protein + Adenosine 3',5'-bisphosphate. CoA + Apo-[acyl-carrier protein] <=> Adenosine 3',5'-bisphosphate + Acyl-carrier protein (R01625, EC 2.7.8.7, 2.7.8.-). Catalysed by holo-[acyl-carrier protein] synthase: acpS (GWR21_24790); 4'-phosphopantetheinyl transferase: GWR21_11085, GWR21_30885.
Acyl-carrier protein => Pantetheine 4'-phosphate + Apo-[acyl-carrier protein]. Acyl-carrier protein + H2O <=> Pantetheine 4'-phosphate + Apo-[acyl-carrier protein] (R01623, EC 3.1.4.14). Catalysed by acyl carrier protein phosphodiesterase: GWR21_18090.
Pyruvate => (S)-2-Acetolactate. (S)-2-Acetolactate + CO2 <=> 2 Pyruvate (R00226, EC 2.2.1.6). Catalysed by acetolactate synthase I/II/III large subunit: ilvB (GWR21_25020); acetolactate synthase I/III small subunit: ilvN (GWR21_25025).
(S)-2-Acetolactate => (R)-2,3-Dihydroxy-3-methylbutanoate. (R)-2,3-Dihydroxy-3-methylbutanoate + NADP+ <=> (S)-2-Acetolactate + NADPH + H+ (R04439, EC 1.1.1.86). Catalysed by ketol-acid reductoisomerase: ilvC (GWR21_25030).
(R)-2,3-Dihydroxy-3-methylbutanoate => 3-Methyl-2-oxobutanoic acid. (R)-2,3-Dihydroxy-3-methylbutanoate <=> 3-Methyl-2-oxobutanoic acid + H2O (R04441, EC 4.2.1.9). Catalysed by dihydroxy-acid dehydratase: ilvD (GWR21_25015).
Pantetheine => Pantetheine 4'-phosphate. ATP + Pantetheine <=> ADP + Pantetheine 4'-phosphate (R02971, EC 2.7.1.33). Catalysed by type I pantothenate kinase: GWR21_26845.
N-((R)-Pantothenoyl)-L-cysteine => (R)-4'-Phosphopantothenoyl-L-cysteine. ATP + N-((R)-Pantothenoyl)-L-cysteine <=> ADP + (R)-4'-Phosphopantothenoyl-L-cysteine (R04391, EC 2.7.1.33). Catalysed by type I pantothenate kinase: GWR21_26845.

[Modules complete in this genome]
Valine/isoleucine biosynthesis, pyruvate => valine / 2-oxobutanoate => isoleucine (M00019)
Pyrimidine degradation, uracil => beta-alanine, thymine => 3-aminoisobutanoate (M00046)
Coenzyme A biosynthesis, pantothenate => CoA (M00120)
